UDP-alpha-D-glucuronate biosynthesis in Lutzomyia longipalpis

Class: Nucleotide-sugar biosynthesis. Proteins placed by automatic annotation (unreviewed entries).

Sub-pathway: UDP-alpha-D-glucuronate from UDP-alpha-D-glucose
Step 1 of 1: UDP-glucose 6-dehydrogenase (EC 1.1.1.22). Genes: LLOJ006648 (A0A1B0GJL9)
  UDP-alpha-D-glucose + 2 NAD(+) + H2O = UDP-alpha-D-glucuronate + 2 NADH + 3 H(+) [RHEA:23596]
